A KEGG organism pathway
Organism: Bos indicus (zebu cattle) (Eukaryotes > Animals > Mammals > Artiodactyla)
Derived from the reference map by orthology, which does not show that the pathway is active here.

Interactions and regulation (reference wiring, genes placed by orthology)
  Saccharin sodium anhydrous/Acesulfame potassium (NF)/Cyclamate activates the complex of TAS1R3 + TAS1R2.
  The complex of TAS1R3 + TAS1R2 activates GNAT3/GNB3/GNG13.
  GNAT3/GNB3/GNG13 activates PLCB3 group (PLCB3, PLCB2, PLCB1, PLCB4) and PDE1C/PDE1B/PDE1A.
  PLCB3 group activates D-myo-Inositol 1,4,5-trisphosphate.
  D-myo-Inositol 1,4,5-trisphosphate activates ITPR3.
  Sucrose/D-Fructose/D-Glucose activates the complex of TAS1R3 + TAS1R2.
  D-Phenylalanine/D-Alanine/D-Serine activates the complex of TAS1R3 + TAS1R2.
  ADCY4/ADCY6/ADCY8 activates 3',5'-Cyclic AMP.
  3',5'-Cyclic AMP activates PRKACB/PRKACA.
  TAS1R2 binds TAS1R3.
  GMP activates GRM1 and the complex of TAS1R1 + TAS1R3.
  The complex of TAS1R1 + TAS1R3 activates GNAT3/GNB3/GNG13.
  IMP activates GRM1 and the complex of TAS1R1 + TAS1R3.
  L-Glutamate activates GRM1 and the complex of TAS1R1 + TAS1R3.
  TAS1R1 binds TAS1R3.
  Acetylcholine activates CHRM3.
  ATP activates P2RX2, P2RX3 and P2RY4.
  Hydrochloric acid activates the complex of PKD2L1 + PKD1L3.
  Citrate activates the complex of PKD2L1 + PKD1L3.
  (S)-Malate activates the complex of PKD2L1 + PKD1L3.
  PKD1L3 binds PKD2L1.
  4-Aminobutanoate activates GABBR2/GABBR1 and GABRA3 group (GABRA3, GABRA2, GABRA4, GABRA6, GABRA1, GABRA5, 109561115 [GABRA]).
  Serotonin activates HTR1E group (HTR1E, HTR1B, HTR1F, HTR1A, HTR1D).
  Serotonin activates HTR3B group (HTR3B, HTR3A, 109557464 [HTR3], 109564260 [HTR3]) by binding.

Genes
  CHRM3 (109553948): muscarinic acetylcholine receptor M3 [K04131]
  HTR1E (109563647): 5-hydroxytryptamine receptor 1E [K04153]
  HTR1B (109563717): 5-hydroxytryptamine receptor 1B [K04153]
  HTR1F (109563893): 5-hydroxytryptamine receptor 1F [K04153]
  HTR1A (109574780): 5-hydroxytryptamine receptor 1A [K04153]
  HTR1D (109577134): 5-hydroxytryptamine receptor 1D [K04153]
  P2RY4 (109555077): P2Y purinoceptor 4 [K04271]
  CACNA1A (109560900): LOW QUALITY PROTEIN: voltage-dependent P/Q-type calcium channel subunit alpha-1A [K04344]
  PRKACB (109556827): LOW QUALITY PROTEIN: cAMP-dependent protein kinase catalytic subunit beta [K04345; EC 2.7.11.11]
  PRKACA (109561498): cAMP-dependent protein kinase catalytic subunit alpha [K04345; EC 2.7.11.11]
  GNG13 (109578787): guanine nucleotide-binding protein G(I)/G(S)/G(O) subunit gamma-13 [K04547]
  GRM1 (109563668): metabotropic glutamate receptor 1 isoform X1 [K04603]
  GABBR2 (109562526): gamma-aminobutyric acid type B receptor subunit 2 [K04615]
  GABBR1 (109577195): gamma-aminobutyric acid type B receptor subunit 1 [K04615]
  TAS1R1 (109570311): taste receptor type 1 member 1 [K04624]
  TAS1R2 (109577204): taste receptor type 1 member 2 [K04625]
  TAS1R3 (109570333): taste receptor type 1 member 3 [K04626]
  109557464: 5-hydroxytryptamine receptor 3E-like [K04819]
  109564260: 5-hydroxytryptamine receptor 3C-like [K04819]
  HTR3B (109568795): 5-hydroxytryptamine receptor 3B [K04819]
  HTR3A (109569250): 5-hydroxytryptamine receptor 3A isoform X1 [K04819]
  SCNN1A (109558605): amiloride-sensitive sodium channel subunit alpha [K04824]
  SCNN1B (109578236): amiloride-sensitive sodium channel subunit beta [K04825]
  SCNN1G (109578880): amiloride-sensitive sodium channel subunit gamma [K04827]
  ASIC2 (109573181): acid-sensing ion channel 2 [K04828]
  SCN2A (109566970): sodium channel protein type 2 subunit alpha [K04834]
  SCN3A (109566981): sodium channel protein type 3 subunit alpha [K04836]
  SCN9A (109566921): sodium channel protein type 9 subunit alpha [K04841]
  CACNA1C (109558615): LOW QUALITY PROTEIN: voltage-dependent L-type calcium channel subunit alpha-1C [K04850]
  KCNK5 (109577346): potassium channel subfamily K member 5 isoform X1 [K04916]
  HCN4 (109564751): LOW QUALITY PROTEIN: potassium/sodium hyperpolarization-activated cyclic nucleotide-gated channel 4 [K04957]
  ITPR3 (109576552): inositol 1,4,5-trisphosphate receptor type 3 [K04960]
  PKD1L3 (109571676): LOW QUALITY PROTEIN: polycystic kidney disease protein 1-like 3 [K04989]
  PKD2L1 (109578989): LOW QUALITY PROTEIN: polycystic kidney disease 2-like 1 protein [K04990]
  GABRA3 (109555492): gamma-aminobutyric acid receptor subunit alpha-3 [K05175]
  GABRA2 (109560437): gamma-aminobutyric acid receptor subunit alpha-2 isoform X1 [K05175]
  GABRA4 (109560440): gamma-aminobutyric acid receptor subunit alpha-4 isoform X1 [K05175]
  109561115: gamma-aminobutyric acid receptor subunit alpha-1-like [K05175]
  GABRA6 (109561310): gamma-aminobutyric acid receptor subunit alpha-6 [K05175]
  GABRA1 (109562274): gamma-aminobutyric acid receptor subunit alpha-1 [K05175]
  GABRA5 (109575269): gamma-aminobutyric acid receptor subunit alpha-5 [K05175]
  P2RX2 (109570897): P2X purinoceptor 2 [K05216]
  P2RX3 (109570043): P2X purinoceptor 3 [K05217]
  PLCB3 (109554384): 1-phosphatidylinositol 4,5-bisphosphate phosphodiesterase beta-3 [K05858; EC 3.1.4.11]
  PLCB2 (109564927): LOW QUALITY PROTEIN: 1-phosphatidylinositol 4,5-bisphosphate phosphodiesterase beta-2 [K05858; EC 3.1.4.11]
  PLCB1 (109567852): 1-phosphatidylinositol 4,5-bisphosphate phosphodiesterase beta-1 isoform X1 [K05858; EC 3.1.4.11]
  PLCB4 (109567854): 1-phosphatidylinositol 4,5-bisphosphate phosphodiesterase beta-4 isoform X1 [K05858; EC 3.1.4.11]
  GNB3 (109558919): guanine nucleotide-binding protein G(I)/G(S)/G(T) subunit beta-3 isoform X1 [K07825]
  ADCY4 (109564199): adenylate cyclase type 4 [K08044; EC 4.6.1.1]
  ADCY6 (109559159): adenylate cyclase type 6 isoform X1 [K08046; EC 4.6.1.1]
  ADCY8 (109568647): adenylate cyclase type 8 isoform X1 [K08048; EC 4.6.1.1]
  109558817: taste receptor type 2 member 10-like [K08474]
  109558818: taste receptor type 2 member 10-like [K08474]
  TAS2R42 (109559654): taste receptor type 2 member 42-like [K08474]
  TAS2R1 (109574824): taste receptor type 2 member 1-like [K08474]
  109574848: taste receptor type 2 member 1-like [K08474]
  PDE1C (109557469): calcium/calmodulin-dependent 3',5'-cyclic nucleotide phosphodiesterase 1C isoform X1 [K13755; EC 3.1.4.17]
  PDE1B (109559000): calcium/calmodulin-dependent 3',5'-cyclic nucleotide phosphodiesterase 1B isoform X1 [K13755; EC 3.1.4.17]
  PDE1A (109565817): calcium/calmodulin-dependent 3',5'-cyclic nucleotide phosphodiesterase 1A isoform X1 [K13755; EC 3.1.4.17]
  GNAT3 (109558084): guanine nucleotide-binding protein G(t) subunit alpha-3 [K19729]

The pathway described above: Taste transduction - Bos indicus (zebu cattle)
KEGG pathway biu04742
Class: Organismal Systems > Sensory system
